Glycine biosynthesis in Acinetobacter parvus DSM 16617 = CIP 108168

Class: Amino-acid biosynthesis. Proteins placed by automatic annotation (unreviewed entries).

Sub-pathway: glycine from L-serine
Step 1 of 1: glycine hydroxymethyltransferase (EC 2.1.2.1). Genes: glyA (F988_00508, N8RUR1)
  (6R)-5,10-methylene-5,6,7,8-tetrahydrofolate + glycine + H2O = (6S)-5,6,7,8-tetrahydrofolate + L-serine [RHEA:15481]
